A KEGG organism pathway
Organism: Ailuropoda melanoleuca (giant panda) (Eukaryotes > Animals > Mammals > Carnivora)
Derived from the reference map by orthology, which does not show that the pathway is active here.

Reactions:
* 2-trans,6-trans-Farnesal => Farnesoic acid. 2-trans,6-trans-Farnesal + NAD+ + H2O <=> Farnesoic acid + NADH + H+ (R08146, EC 1.2.1.3). Catalysed by aldehyde dehydrogenase (NAD+): ALDH16A1 (100472924), ALDH1B1 (100473421), ALDH2 (100483231), ALDH3A2 (100484362).

This pathway is Insect hormone biosynthesis - Ailuropoda melanoleuca (giant panda).
KEGG pathway aml00981
Class: Metabolism > Metabolism of terpenoids and polyketides
